Organism: Thermospira aquatica F1F22, genome GCF_023525255.1 (Spirochaetota); 2 of 7 orthologous groups of one pathway present.

- NfnB, Malonic semialdehyde reductase (COG0778; EC 1.1.1.298): KDW03_RS04165 (WP_271436140.1, 280 aa), KDW03_RS05480 (WP_271436383.1, 191 aa), KDW03_RS11560 (WP_271435230.1, 172 aa), KDW03_RS11755 (WP_271435266.1, 186 aa)
  3-hydroxypropanoate + NADP(+) = 3-oxopropanoate + NADPH + H(+)
- RutF, NADH-flavin reductase (COG1853; EC 1.5.1.42): KDW03_RS01115 (WP_271435565.1, 234 aa), KDW03_RS01770 (WP_271435686.1, 190 aa), KDW03_RS09800 (WP_271434897.1, 167 aa)
  FMNH2 + NAD(+) = FMN + NADH + 2 H(+)
Not found in this genome: SsuD (COG2141), PncA (COG1335), RidA (COG0251), YdfG (COG4221), UraA (COG2233)

Pathway or system: Pyrimidine degradation.
